Lipopolysaccharide biosynthesis - Acinetobacter shaoyimingii
KEGG pathway asha00540
Organism: Acinetobacter shaoyimingii (Prokaryotes > Bacteria > other Gammaproteobacteria > Acinetobacter)
Projected from a reference pathway through KEGG orthologs, so not all of it need apply to this organism.
Class: Metabolism > Glycan biosynthesis and metabolism

[KDO2-lipid A biosynthesis, Raetz pathway, LpxL-LpxM type (module M00060, partly present)]
1) UDP-N-acetyl-alpha-D-glucosamine => UDP-3-O-(3-hydroxytetradecanoyl)-N-acetylglucosamine. (3R)-3-Hydroxytetradecanoyl-[acyl-carrier protein] + UDP-N-acetyl-alpha-D-glucosamine <=> Acyl-carrier protein + UDP-3-O-(3-hydroxytetradecanoyl)-N-acetylglucosamine (R04567, EC 2.3.1.129). Catalysed by UDP-N-acetylglucosamine acyltransferase: lpxA (G8E00_08620).
2) UDP-3-O-(3-hydroxytetradecanoyl)-N-acetylglucosamine => UDP-3-O-(3-hydroxytetradecanoyl)-D-glucosamine. UDP-3-O-(3-hydroxytetradecanoyl)-N-acetylglucosamine + H2O <=> UDP-3-O-(3-hydroxytetradecanoyl)-D-glucosamine + Acetate (R04587, EC 3.5.1.108). Catalysed by UDP-3-O-[3-hydroxymyristoyl] N-acetylglucosamine deacetylase: G8E00_00895.
3) UDP-3-O-(3-hydroxytetradecanoyl)-D-glucosamine => UDP-2,3-bis(3-hydroxytetradecanoyl)glucosamine. UDP-3-O-(3-hydroxytetradecanoyl)-D-glucosamine + (3R)-3-Hydroxytetradecanoyl-[acyl-carrier protein] <=> UDP-2,3-bis(3-hydroxytetradecanoyl)glucosamine + Acyl-carrier protein (R04550, EC 2.3.1.191). Catalysed by UDP-3-O-[3-hydroxymyristoyl] glucosamine N-acyltransferase: lpxD (G8E00_08630).
4) UDP-2,3-bis(3-hydroxytetradecanoyl)glucosamine => Lipid X. UDP-2,3-bis(3-hydroxytetradecanoyl)glucosamine + H2O <=> UMP + Lipid X (R04549, EC 3.6.1.54). Catalysed by UDP-2,3-diacylglucosamine hydrolase: G8E00_08845.
5) UDP-2,3-bis(3-hydroxytetradecanoyl)glucosamine + Lipid X => Lipid A disaccharide. UDP-2,3-bis(3-hydroxytetradecanoyl)glucosamine + Lipid X <=> UDP + Lipid A disaccharide (R04606, EC 2.4.1.182). Catalysed by lipid-A-disaccharide synthase: lpxB (G8E00_07095).
6) Lipid A disaccharide => 2,3,2'3'-Tetrakis(3-hydroxytetradecanoyl)-D-glucosaminyl-1,6-beta-D-glucosamine 1,4'-bisphosphate. ATP + Lipid A disaccharide <=> ADP + 2,3,2'3'-Tetrakis(3-hydroxytetradecanoyl)-D-glucosaminyl-1,6-beta-D-glucosamine 1,4'-bisphosphate (R04657, EC 2.7.1.130). Catalysed by tetraacyldisaccharide 4'-kinase: G8E00_09550.
7) 2,3,2'3'-Tetrakis(3-hydroxytetradecanoyl)-D-glucosaminyl-1,6-beta-D-glucosamine 1,4'-bisphosphate => 3-Deoxy-D-manno-octulosonyl-lipid IV(A). 2,3,2'3'-Tetrakis(3-hydroxytetradecanoyl)-D-glucosaminyl-1,6-beta-D-glucosamine 1,4'-bisphosphate + CMP-3-deoxy-D-manno-octulosonate <=> 3-Deoxy-D-manno-octulosonyl-lipid IV(A) + CMP (R04658, EC 2.4.99.12). Catalysed by 3-deoxy-D-manno-octulosonic-acid transferase: G8E00_01030.
8) 3-Deoxy-D-manno-octulosonyl-lipid IV(A) => KDO2-lipid IVA. 3-Deoxy-D-manno-octulosonyl-lipid IV(A) + CMP-3-deoxy-D-manno-octulosonate <=> KDO2-lipid IVA + CMP (R05074, EC 2.4.99.13). Catalysed by 3-deoxy-D-manno-octulosonic-acid transferase: G8E00_01030.
9) KDO2-lipid IVA => Lauroyl-KDO2-lipid IV(A). Dodecanoyl-[acyl-carrier protein] + KDO2-lipid IVA <=> Lauroyl-KDO2-lipid IV(A) + Acyl-carrier protein (R05146, EC 2.3.1.241). Catalysed by Kdo2-lipid IVA lauroyltransferase/acyltransferase: G8E00_02500, G8E00_05460.
10) Lauroyl-KDO2-lipid IV(A) => KDO2-lipid A. Reaction R05075. No gene is listed for this step.

[Further reactions]
  1-Dephospho-KDO2-lipid A => 1-PEtN-KDO2-lipid A. Phosphatidylethanolamine + 1-Dephospho-KDO2-lipid A <=> Diacylglycerol + 1-PEtN-KDO2-lipid A (R12202, EC 2.7.8.43). Catalysed by lipid A ethanolaminephosphotransferase: G8E00_07635.
  KDO2-lipid A => KDO2-lipid A 1-(2-aminoethyl diphosphate). Phosphatidylethanolamine + KDO2-lipid A <=> Diacylglycerol + KDO2-lipid A 1-(2-aminoethyl diphosphate) (R11555, EC 2.7.8.43). Catalysed by lipid A ethanolaminephosphotransferase: G8E00_07635.
  KDO2-lipid A 1-(2-aminoethyl diphosphate) => KDO2-lipid A 1,4'-bis(2-aminoethyl diphosphate). Phosphatidylethanolamine + KDO2-lipid A 1-(2-aminoethyl diphosphate) <=> Diacylglycerol + KDO2-lipid A 1,4'-bis(2-aminoethyl diphosphate) (R11557, EC 2.7.8.43). Catalysed by lipid A ethanolaminephosphotransferase: G8E00_07635.
  KDO2-lipid A => (S)-2-Hydroxymyristate-modified lipid A. KDO2-lipid A + 2-Oxoglutarate + Oxygen <=> (S)-2-Hydroxymyristate-modified lipid A + Succinate + CO2 (R12210, EC 1.14.11.-). Catalysed by beta-hydroxylase: G8E00_06385, lpxO (G8E00_14575).
  D-Arabinose 5-phosphate => 3-Deoxy-D-manno-octulosonate 8-phosphate. 3-Deoxy-D-manno-octulosonate 8-phosphate + Orthophosphate <=> Phosphoenolpyruvate + D-Arabinose 5-phosphate + H2O (R03254, EC 2.5.1.55). Catalysed by 2-dehydro-3-deoxyphosphooctonate aldolase (KDO 8-P synthase): kdsA (G8E00_08920).
  3-Deoxy-D-manno-octulosonate 8-phosphate => 3-Deoxy-D-manno-octulosonate. 3-Deoxy-D-manno-octulosonate 8-phosphate + H2O <=> 3-Deoxy-D-manno-octulosonate + Orthophosphate (R03350, EC 3.1.3.45). Catalysed by 3-deoxy-D-manno-octulosonate 8-phosphate phosphatase (KDO 8-P phosphatase): G8E00_06700.
  3-Deoxy-D-manno-octulosonate => CMP-3-deoxy-D-manno-octulosonate. CTP + 3-Deoxy-D-manno-octulosonate <=> Diphosphate + CMP-3-deoxy-D-manno-octulosonate (R03351, EC 2.7.7.38). Catalysed by 3-deoxy-manno-octulosonate cytidylyltransferase (CMP-KDO synthetase): kdsB (G8E00_09545).
  Octadecanoyl-[acyl-carrier protein] + H. pylori KDO2-lipid IVA <=> Stearoyl-KDO2-lipid IVA + Acyl-carrier protein (R12193, EC 2.3.1.-). Catalysed by Kdo2-lipid IVA lauroyltransferase/acyltransferase: G8E00_02500, G8E00_05460.
  D-Arabinose 5-phosphate <=> D-Ribulose 5-phosphate (R01530, EC 5.3.1.13). Catalysed by arabinose-5-phosphate isomerase: G8E00_06695.
  3-Deoxy-D-manno-octulosonyl-lipid IV(A) + CMP-3-deoxy-D-manno-octulosonate <=> Di[3-deoxy-D-manno-octulosonyl]-lipid IV(A) + CMP (R06285, EC 2.4.99.13). Catalysed by 3-deoxy-D-manno-octulosonic-acid transferase: G8E00_01030.

[Other genes on the map]
  G8E00_13275: O-antigen ligase family protein [K02847; EC 2.4.99.26]
